Organism: Nocardioides cavernae. Proteins placed by automatic annotation (unreviewed entries).

Other members. Genes: F4692_000973 (A0A7Y9H0R8)

Pathway: dTDP-L-rhamnose biosynthesis (carbohydrate biosynthesis) in Nocardioides cavernae.
